L-proline biosynthesis in Flavobacterium urocaniciphilum

Class: Amino-acid biosynthesis. Proteins placed by automatic annotation (unreviewed entries).

Sub-pathway: L-proline from L-glutamate 5-semialdehyde
Step 1 of 1: pyrroline-5-carboxylate reductase (EC 1.5.1.2). Genes: proC (SAMN05444005_101475, A0A1H8Z455)
  L-proline + NAD(+) = (S)-1-pyrroline-5-carboxylate + NADH + 2 H(+) [RHEA:14105]
  L-proline + NADP(+) = (S)-1-pyrroline-5-carboxylate + NADPH + 2 H(+) [RHEA:14109]

Not placed at a step:
Other members. Genes: SAMN05444005_11056 (A0A1H9E8L7)
